One subsystem of EMBL GEMs Allochromatium vinosum DSM 180, a genome-scale metabolic model of Allochromatium vinosum DSM 180: 128 reactions and 17 genes.
The model file names no subsystems; reactions are grouped by the subsystem or pathway that their identifiers have in BiGG, VMH, KEGG or MetaCyc, so a group may be only a fragment of its pathway.

1. Acyl-(acyl carrier protein):phosphate acyltransferase (C12:0)
   Dodecanoyl-ACP (n-C12:0ACP) + H+ + Phosphate -> Acyl carrier protein + Dodecanoly-phosphate (n-C12:0)  (cytosol)
   Genes: WP_081442731.1 or (WP_012971087.1 and WP_081442731.1)

2. Acyl-phosphate:glycerol-3-phosphate acyltransferase (C12:0)
   Dodecanoly-phosphate (n-C12:0) + Glycerol 3-phosphate -> 1-dodecanoyl-sn-glycerol 3-phosphate + H+ + Phosphate  (cytosol)
   Genes: WP_012971033.1

3. 1-tetradecanoyl-sn-glycerol 3-phosphate O-acyltransferase (n-C12:0), EC 2.3.1.51
   1-dodecanoyl-sn-glycerol 3-phosphate + Dodecanoyl-ACP (n-C12:0ACP) -> Acyl carrier protein + 1,2-didodecanoyl-sn-glycerol 3-phosphate  (cytosol)
   Genes: WP_012969360.1 or WP_012972171.1

4. CDP-diacylglycerol synthetase (n-C12:0), EC 2.7.7.41
   CTP + H+ + 1,2-didodecanoyl-sn-glycerol 3-phosphate -> CDP-1,2-didodecanoylglycerol + Diphosphate  (cytosol)
   Genes: WP_081442739.1

5. Phosphatidylglycerol synthase (n-C12:0), EC 2.7.8.5
   CDP-1,2-didodecanoylglycerol + Glycerol 3-phosphate -> CMP + H+ + Phosphatidylglycerophosphate (didodecanoyl, n-C12:0)  (cytosol)
   Genes: WP_012970752.1 or WP_043796123.1

6. Phosphatidylglycerol phosphate phosphatase (n-C14:0), EC 3.1.3.27
   H2O + Phosphatidylglycerophosphate (didodecanoyl, n-C12:0) -> Phosphatidylglycerol (didodecanoyl, n-C12:0) + Phosphate  (cytosol)
   Genes: WP_012970968.1

7. Phosphatidylserine syntase (n-C12:0), EC 2.7.8.8
   CDP-1,2-didodecanoylglycerol + L-Serine -> CMP + H+ + Phosphatidylserine (didodecanoyl, n-C12:0)  (cytosol)
   Genes: WP_012971061.1

8. Phosphatidylserine decarboxylase (n-C12:0), EC 4.1.1.65
   H+ + Phosphatidylserine (didodecanoyl, n-C12:0) -> CO2 + Phosphatidylethanolamine (didodecanoyl, n-C12:0)  (cytosol)
   Genes: WP_012969774.1

9. Acylphosphatase (C12:0)
   Dodecanoly-phosphate (n-C12:0) + H2O -> Dodecanoate (n-C12:0) + 2 H+ + Phosphate  (cytosol)
   Genes: WP_012970838.1

10. 2-acyl-glycerophospho-glycerol acyltransferase (n-C12:0)
   2-Acyl-sn-glycero-3-phosphoglycerol (n-C12:0) + ATP + Dodecanoate (n-C12:0) -> AMP + Phosphatidylglycerol (didodecanoyl, n-C12:0) + Diphosphate  (cytosol)
   Genes: WP_012971893.1

11. Acyl-(acyl carrier protein):phosphate acyltransferase (C14:0)
   H+ + Myristoyl-ACP (n-C14:0ACP) + Phosphate -> Acyl carrier protein + Tetradecanoyl-phosphate (n-C14:0)  (cytosol)
   Genes: WP_081442731.1 or (WP_012971087.1 and WP_081442731.1)

12. Acyl-phosphate:glycerol-3-phosphate acyltransferase (C14:0)
   Glycerol 3-phosphate + Tetradecanoyl-phosphate (n-C14:0) -> 1-tetradecanoyl-sn-glycerol 3-phosphate + H+ + Phosphate  (cytosol)
   Genes: WP_012971033.1

13. 1-tetradecanoyl-sn-glycerol 3-phosphate O-acyltransferase (n-C14:0), EC 2.3.1.51
   1-tetradecanoyl-sn-glycerol 3-phosphate + Myristoyl-ACP (n-C14:0ACP) -> Acyl carrier protein + 1,2-ditetradecanoyl-sn-glycerol 3-phosphate  (cytosol)
   Genes: WP_012969360.1 or WP_012972171.1

14. CDP-diacylglycerol synthetase (n-C14:0), EC 2.7.7.41
   CTP + H+ + 1,2-ditetradecanoyl-sn-glycerol 3-phosphate -> CDP-1,2-ditetradecanoylglycerol + Diphosphate  (cytosol)

15. Phosphatidylglycerol synthase (n-C14:0)
   CDP-1,2-ditetradecanoylglycerol + Glycerol 3-phosphate -> CMP + H+ + Phosphatidylglycerophosphate (ditetradecanoyl, n-C14:0)  (cytosol)
   Genes: WP_012970752.1 or WP_043796123.1

16. Phosphatidylglycerol phosphate phosphatase (n-C14:0)
   H2O + Phosphatidylglycerophosphate (ditetradecanoyl, n-C14:0) -> Phosphatidylglycerol (ditetradecanoyl, n-C14:0) + Phosphate  (cytosol)
   Genes: WP_012970968.1

17. Acylphosphatase (C14:0)
   H2O + Tetradecanoyl-phosphate (n-C14:0) -> 2 H+ + Phosphate + Tetradecanoate (n-C14:0)  (cytosol)
   Genes: WP_012970838.1

18. 2-acyl-glycerophospho-ethanolamine acyltransferase (n-C14:0)
   2-Acyl-sn-glycero-3-phosphoethanolamine (n-C14:0) + ATP + Tetradecanoate (n-C14:0) -> AMP + Phosphatidylethanolamine (ditetradecanoyl, n-C14:0) + Diphosphate  (cytosol)
   Genes: WP_012971893.1

19. 2-acyl-glycerophospho-glycerol acyltransferase (n-C14:0)
   2-Acyl-sn-glycero-3-phosphoglycerol (n-C14:0) + ATP + Tetradecanoate (n-C14:0) -> AMP + Phosphatidylglycerol (ditetradecanoyl, n-C14:0) + Diphosphate  (cytosol)
   Genes: WP_012971893.1

20. Acyl-(acyl carrier protein):phosphate acyltransferase (C14:1)
   H+ + Phosphate + Cis-tetradec-7-enoyl-[acyl-carrier protein] (n-C14:1) -> Acyl carrier protein + Tetradecanoyl-phosphate (n-C14:1)  (cytosol)
   Genes: WP_081442731.1 or (WP_012971087.1 and WP_081442731.1)

21. Acyl-phosphate:glycerol-3-phosphate acyltransferase (C14:1)
   Glycerol 3-phosphate + Tetradecanoyl-phosphate (n-C14:1) -> 1-tetradec-7-enoyl-sn-glycerol 3-phosphate + H+ + Phosphate  (cytosol)
   Genes: WP_012971033.1

22. 1-tetradec-7-enoyl-sn-glycerol 3-phosphate O-acyltransferase (n-C14:1), EC 2.3.1.51
   1-tetradec-7-enoyl-sn-glycerol 3-phosphate + Cis-tetradec-7-enoyl-[acyl-carrier protein] (n-C14:1) -> Acyl carrier protein + 1,2-ditetradec-7-enoyl-sn-glycerol 3-phosphate  (cytosol)
   Genes: WP_012972171.1

23. CDP-diacylglycerol synthetase (n-C14:1), EC 2.7.7.41
   CTP + H+ + 1,2-ditetradec-7-enoyl-sn-glycerol 3-phosphate -> CDP-1,2-ditetradec-7-enoylglycerol + Diphosphate  (cytosol)

24. Phosphatidylglycerol synthase (n-C14:1)
   CDP-1,2-ditetradec-7-enoylglycerol + Glycerol 3-phosphate -> CMP + H+ + Phosphatidylglycerophosphate (ditetradec-7-enoyl, n-C14:1)  (cytosol)
   Genes: WP_012970752.1 or WP_043796123.1

25. Phosphatidylglycerol phosphate phosphatase (n-C14:1)
   H2O + Phosphatidylglycerophosphate (ditetradec-7-enoyl, n-C14:1) -> Phosphatidylglycerol (ditetradec-7-enoyl, n-C14:1) + Phosphate  (cytosol)
   Genes: WP_012970968.1

26. Acylphosphatase (C14:1)
   H2O + Tetradecanoyl-phosphate (n-C14:1) -> 2 H+ + Phosphate + Tetradecenoate (n-C14:1)  (cytosol)
   Genes: WP_012970838.1

27. 2-acyl-glycerophospho-ethanolamine acyltransferase (n-C14:1)
   2-Acyl-sn-glycero-3-phosphoethanolamine (n-C14:1) + ATP + Tetradecenoate (n-C14:1) -> AMP + Phosphatidylethanolamine (ditetradec-7-enoyl, n-C14:1) + Diphosphate  (cytosol)
   Genes: WP_012971893.1

28. 2-acyl-glycerophospho-glycerol acyltransferase (n-C14:1)
   2-Acyl-sn-glycero-3-phosphoglycerol (n-C14:1) + ATP + Tetradecenoate (n-C14:1) -> AMP + Phosphatidylglycerol (ditetradec-7-enoyl, n-C14:1) + Diphosphate  (cytosol)
   Genes: WP_012971893.1

29. Acyl-(acyl carrier protein):phosphate acyltransferase (C16:0)
   H+ + Palmitoyl-ACP (n-C16:0ACP) + Phosphate -> Acyl carrier protein + Hexadecanoyl-phosphate (n-C16:0)  (cytosol)
   Genes: WP_081442731.1 or (WP_012971087.1 and WP_081442731.1)

30. Acyl-phosphate:glycerol-3-phosphate acyltransferase (C16:0)
   Glycerol 3-phosphate + Hexadecanoyl-phosphate (n-C16:0) -> 1-hexadecanoyl-sn-glycerol 3-phosphate + H+ + Phosphate  (cytosol)
   Genes: WP_012971033.1

31. 1-hexadecanoyl-sn-glycerol 3-phosphate O-acyltransferase (n-C16:0), EC 2.3.1.51
   1-hexadecanoyl-sn-glycerol 3-phosphate + Palmitoyl-ACP (n-C16:0ACP) -> Acyl carrier protein + 1,2-dihexadecanoyl-sn-glycerol 3-phosphate  (cytosol)
   Genes: WP_012969360.1 or WP_012971575.1 or WP_012972171.1

32. CDP-diacylglycerol synthetase (n-C16:0), EC 2.7.7.41
   CTP + H+ + 1,2-dihexadecanoyl-sn-glycerol 3-phosphate -> CDP-1,2-dihexadecanoylglycerol + Diphosphate  (cytosol)
   Genes: WP_081442739.1

33. CDPPT160
   CDP-1,2-dihexadecanoylglycerol + Myo-Inositol -> CMP + H+ + Phosphatidyl 1D myo inositol  (cytosol)

34. Phosphatidylglycerol synthase (n-C16:0), EC 2.7.8.5
   CDP-1,2-dihexadecanoylglycerol + Glycerol 3-phosphate -> CMP + H+ + Phosphatidylglycerophosphate (dihexadecanoyl, n-C16:0)  (cytosol)
   Genes: WP_012970752.1 or WP_043796123.1

35. Phosphatidylglycerol phosphate phosphatase (n-C16:0), EC 3.1.3.27
   H2O + Phosphatidylglycerophosphate (dihexadecanoyl, n-C16:0) -> Phosphatidylglycerol (dihexadecanoyl, n-C16:0) + Phosphate  (cytosol)
   Genes: WP_012970968.1

36. Phosphatidylserine syntase (n-C16:0), EC 2.7.8.8
   CDP-1,2-dihexadecanoylglycerol + L-Serine -> CMP + H+ + Phosphatidylserine (dihexadecanoyl, n-C16:0)  (cytosol)
   Genes: WP_012971061.1

37. Phosphatidylserine decarboxylase (n-C16:0), EC 4.1.1.65
   H+ + Phosphatidylserine (dihexadecanoyl, n-C16:0) -> CO2 + Phosphatidylethanolamine (dihexadecanoyl, n-C16:0)  (cytosol)
   Genes: WP_012969774.1

38. Acylphosphatase (C16:0)
   H2O + Hexadecanoyl-phosphate (n-C16:0) -> 2 H+ + Hexadecanoate (n-C16:0) + Phosphate  (cytosol)
   Genes: WP_012970838.1

39. 2-acyl-glycerophospho-ethanolamine acyltransferase (n-C16:0), EC 2.3.1.40
   2-Acyl-sn-glycero-3-phosphoethanolamine (n-C16:0) + ATP + Hexadecanoate (n-C16:0) -> AMP + Phosphatidylethanolamine (dihexadecanoyl, n-C16:0) + Diphosphate  (cytosol)
   Genes: WP_012971893.1

40. Acyl-(acyl carrier protein):phosphate acyltransferase (C16:1)
   H+ + Cis-hexadec-9-enoyl-[acyl-carrier protein] (n-C16:1) + Phosphate -> Acyl carrier protein + Hexadecanoyl-phosphate (n-C16:1)  (cytosol)
   Genes: WP_081442731.1 or (WP_012971087.1 and WP_081442731.1)

41. Acyl-phosphate:glycerol-3-phosphate acyltransferase (C16:1)
   Glycerol 3-phosphate + Hexadecanoyl-phosphate (n-C16:1) -> 1-hexadec-9-enoyl-sn-glycerol 3-phosphate + H+ + Phosphate  (cytosol)
   Genes: WP_012971033.1

42. 1-hexadec-7-enoyl-sn-glycerol 3-phosphate O-acyltransferase (n-C16:1), EC 2.3.1.51
   1-hexadec-9-enoyl-sn-glycerol 3-phosphate + Cis-hexadec-9-enoyl-[acyl-carrier protein] (n-C16:1) -> Acyl carrier protein + 1,2-dihexadec-9-enoyl-sn-glycerol 3-phosphate  (cytosol)
   Genes: WP_012969360.1 or WP_012972171.1

43. CDP-diacylglycerol synthetase (n-C16:1), EC 2.7.7.41
   CTP + H+ + 1,2-dihexadec-9-enoyl-sn-glycerol 3-phosphate -> CDP-1,2-dihexadec-9-enoylglycerol + Diphosphate  (cytosol)
   Genes: WP_081442739.1

44. Phosphatidylglycerol synthase (n-C16:1), EC 2.7.8.5
   CDP-1,2-dihexadec-9-enoylglycerol + Glycerol 3-phosphate -> CMP + H+ + Phosphatidylglycerophosphate (dihexadec-9-enoyl, n-C16:1)  (cytosol)
   Genes: WP_012970752.1 or WP_043796123.1

45. Phosphatidylglycerol phosphate phosphatase (n-C16:1), EC 3.1.3.27
   H2O + Phosphatidylglycerophosphate (dihexadec-9-enoyl, n-C16:1) -> Phosphatidylglycerol (dihexadec-9-enoyl, n-C16:1) + Phosphate  (cytosol)
   Genes: WP_012970968.1

46. Phosphatidylserine syntase (n-C16:1), EC 2.7.8.8
   CDP-1,2-dihexadec-9-enoylglycerol + L-Serine -> CMP + H+ + Phosphatidylserine (dihexadec-9-enoyl, n-C16:1)  (cytosol)
   Genes: WP_012971061.1

47. Phosphatidylserine decarboxylase (n-C16:1), EC 4.1.1.65
   H+ + Phosphatidylserine (dihexadec-9-enoyl, n-C16:1) -> CO2 + Phosphatidylethanolamine (dihexadec-9enoyl, n-C16:1)  (cytosol)
   Genes: WP_012969774.1

48. Acylphosphatase (C16:1)
   H2O + Hexadecanoyl-phosphate (n-C16:1) -> 2 H+ + Hexadecenoate (n-C16:1) + Phosphate  (cytosol)
   Genes: WP_012970838.1

49. 2-acyl-glycerophospho-ethanolamine acyltransferase (n-C16:1)
   2-Acyl-sn-glycero-3-phosphoethanolamine (n-C16:1) + ATP + Hexadecenoate (n-C16:1) -> AMP + Phosphatidylethanolamine (dihexadec-9enoyl, n-C16:1) + Diphosphate  (cytosol)
   Genes: WP_012971893.1

50. 2-acyl-glycerophospho-glycerol acyltransferase (n-C16:1)
   2-Acyl-sn-glycero-3-phosphoglycerol (n-C16:1) + ATP + Hexadecenoate (n-C16:1) -> AMP + Phosphatidylglycerol (dihexadec-9-enoyl, n-C16:1) + Diphosphate  (cytosol)
   Genes: WP_012971893.1

51. Acyl-(acyl carrier protein):phosphate acyltransferase (C18:0)
   H+ + Octadecanoyl-ACP (n-C18:0ACP) + Phosphate -> Acyl carrier protein + Octadecanoyl-phosphate (n-C18:0)  (cytosol)
   Genes: WP_081442731.1 or (WP_012971087.1 and WP_081442731.1)

52. Acyl-phosphate:glycerol-3-phosphate acyltransferase (C18:0)
   Glycerol 3-phosphate + Octadecanoyl-phosphate (n-C18:0) -> 1-octadecanoyl-sn-glycerol 3-phosphate + H+ + Phosphate  (cytosol)
   Genes: WP_012971033.1

53. 1-octadecanoyl-sn-glycerol 3-phosphate O-acyltransferase (n-C18:0), EC 2.3.1.51
   1-octadecanoyl-sn-glycerol 3-phosphate + Octadecanoyl-ACP (n-C18:0ACP) -> Acyl carrier protein + 1,2-dioctadecanoyl-sn-glycerol 3-phosphate  (cytosol)
   Genes: WP_012969360.1 or WP_012972171.1

54. CDP-diacylglycerol synthetase (n-C18:0), EC 2.7.7.41
   CTP + H+ + 1,2-dioctadecanoyl-sn-glycerol 3-phosphate -> CDP-1,2-dioctadecanoylglycerol + Diphosphate  (cytosol)
   Genes: WP_081442739.1

55. Phosphatidylglycerol synthase (n-C18:0), EC 2.7.8.5
   CDP-1,2-dioctadecanoylglycerol + Glycerol 3-phosphate -> CMP + H+ + Phosphatidylglycerophosphate (dioctadecanoyl, n-C18:0)  (cytosol)
   Genes: WP_012970752.1 or WP_043796123.1

56. Phosphatidylglycerol phosphate phosphatase (n-C18:0), EC 3.1.3.27
   H2O + Phosphatidylglycerophosphate (dioctadecanoyl, n-C18:0) -> Phosphatidylglycerol (dioctadecanoyl, n-C18:0) + Phosphate  (cytosol)
   Genes: WP_012970968.1

57. Phosphatidylserine syntase (n-C18:0), EC 2.7.8.8
   CDP-1,2-dioctadecanoylglycerol + L-Serine -> CMP + H+ + Phosphatidylserine (dioctadecanoyl, n-C18:0)  (cytosol)
   Genes: WP_012971061.1

58. Phosphatidylserine decarboxylase (n-C18:0), EC 4.1.1.65
   H+ + Phosphatidylserine (dioctadecanoyl, n-C18:0) -> CO2 + Phosphatidylethanolamine (dioctadecanoyl, n-C18:0)  (cytosol)
   Genes: WP_012969774.1

59. Phosphatidate phosphatase (n-C18:0)
   H2O + 1,2-dioctadecanoyl-sn-glycerol 3-phosphate -> 1,2-Diacyl-sn-glycerol (dioctadecanoyl, n-C18:0) + Phosphate  (cytosol)

60. Diacylglycerol kinase (n-C18:0)
   1,2-Diacyl-sn-glycerol (dioctadecanoyl, n-C18:0) + ATP -> ADP + H+ + 1,2-dioctadecanoyl-sn-glycerol 3-phosphate  (cytosol)
   Genes: WP_012970131.1

61. Acylphosphatase (C18:0)
   H2O + Octadecanoyl-phosphate (n-C18:0) -> 2 H+ + Octadecanoate (n-C18:0) + Phosphate  (cytosol)
   Genes: WP_012970838.1

62. 2-acyl-glycerophospho-ethanolamine acyltransferase (n-C18:0), EC 2.3.1.40
   2-Acyl-sn-glycero-3-phosphoethanolamine (n-C18:0) + ATP + Octadecanoate (n-C18:0) -> AMP + Phosphatidylethanolamine (dioctadecanoyl, n-C18:0) + Diphosphate  (cytosol)
   Genes: WP_012971893.1

63. Acyl-(acyl carrier protein):phosphate acyltransferase (C18:1)
   H+ + Cis-octadec-11-enoyl-[acyl-carrier protein] (n-C18:1) + Phosphate -> Acyl carrier protein + Octadecanoyl-phosphate (n-C18:1)  (cytosol)
   Genes: WP_081442731.1 or (WP_012971087.1 and WP_081442731.1)

64. Acyl-phosphate:glycerol-3-phosphate acyltransferase (C18:1)
   Glycerol 3-phosphate + Octadecanoyl-phosphate (n-C18:1) -> 1-octadec-11-enoyl-sn-glycerol 3-phosphate + H+ + Phosphate  (cytosol)
   Genes: WP_012971033.1

65. 1-octadec-7-enoyl-sn-glycerol 3-phosphate O-acyltransferase (n-C18:1), EC 2.3.1.51
   1-octadec-11-enoyl-sn-glycerol 3-phosphate + Cis-octadec-11-enoyl-[acyl-carrier protein] (n-C18:1) -> Acyl carrier protein + 1,2-dioctadec-11-enoyl-sn-glycerol 3-phosphate  (cytosol)
   Genes: WP_012969360.1 or WP_012972171.1

66. CDP-diacylglycerol synthetase (n-C18:1), EC 2.7.7.41
   CTP + H+ + 1,2-dioctadec-11-enoyl-sn-glycerol 3-phosphate -> CDP-1,2-dioctadec-11-enoylglycerol + Diphosphate  (cytosol)
   Genes: WP_081442739.1

67. Phosphatidylglycerol synthase (n-C18:1), EC 2.7.8.5
   CDP-1,2-dioctadec-11-enoylglycerol + Glycerol 3-phosphate -> CMP + H+ + Phosphatidylglycerophosphate (dioctadec-11-enoyl, n-C18:1)  (cytosol)
   Genes: WP_012970752.1 or WP_043796123.1

68. Phosphatidylglycerol phosphate phosphatase (n-C18:1), EC 3.1.3.27
   H2O + Phosphatidylglycerophosphate (dioctadec-11-enoyl, n-C18:1) -> Phosphatidylglycerol (dioctadec-11-enoyl, n-C18:1) + Phosphate  (cytosol)
   Genes: WP_012970968.1

69. Phosphatidylserine syntase (n-C18:1), EC 2.7.8.8
   CDP-1,2-dioctadec-11-enoylglycerol + L-Serine -> CMP + H+ + Phosphatidylserine (dioctadec-11-enoyl, n-C18:1)  (cytosol)
   Genes: WP_012971061.1

70. Phosphatidylserine decarboxylase (n-C18:1), EC 4.1.1.65
   H+ + Phosphatidylserine (dioctadec-11-enoyl, n-C18:1) -> CO2 + Phosphatidylethanolamine (dioctadec-11-enoyl, n-C18:1)  (cytosol)
   Genes: WP_012969774.1

71. Acylphosphatase (C18:1)
   H2O + Octadecanoyl-phosphate (n-C18:1) -> 2 H+ + Octadecenoate (n-C18:1) + Phosphate  (cytosol)
   Genes: WP_012970838.1

72. 2-acyl-glycerophospho-ethanolamine acyltransferase (n-C18:1)
   2-Acyl-sn-glycero-3-phosphoethanolamine (n-C18:1) + ATP + Octadecenoate (n-C18:1) -> AMP + Phosphatidylethanolamine (dioctadec-11-enoyl, n-C18:1) + Diphosphate  (cytosol)
   Genes: WP_012971893.1

73. Diacylglycerol kinase (n-C16:0), EC 2.7.1.107
   1,2-Diacyl-sn-glycerol (dihexadecanoyl, n-C16:0) + ATP -> ADP + H+ + 1,2-dihexadecanoyl-sn-glycerol 3-phosphate  (cytosol)
   Genes: WP_012970131.1

74. Glycerol-3-phosphate dehydrogenase (NADP), EC 1.1.1.94
   Dihydroxyacetone phosphate + H+ + Nicotinamide adenine dinucleotide phosphate - reduced -> Glycerol 3-phosphate + Nicotinamide adenine dinucleotide phosphate  (cytosol)
   Genes: WP_012972195.1

75. Phosphatidylglycerol phosphate phosphatase (periplasm, n-C14:0), EC 3.1.3.27
   H2O + Phosphatidylglycerophosphate (didodecanoyl, n-C12:0) -> Phosphatidylglycerol (didodecanoyl, n-C12:0) + Phosphate  (periplasm)
   Genes: WP_012970968.1

76. Phospholipase A1 (phosphatidylglycerol, n-C12:0) (periplasm)
   H2O + Phosphatidylglycerol (didodecanoyl, n-C12:0) -> 2-Acyl-sn-glycero-3-phosphoglycerol (n-C12:0) + Dodecanoate (n-C12:0) + H+  (periplasm)

77. Phospholipase A2 (phosphatidylglycerol, n-C12:0) (periplasm)
   H2O + Phosphatidylglycerol (didodecanoyl, n-C12:0) -> 1-Acyl-sn-glycero-3-phosphoglycerol (n-C12:0) + Dodecanoate (n-C12:0) + H+  (periplasm)

78. Lysophospholipase L1 (2-acylglycerophosphoglycerol, n-C12:0) (periplasm)
   1-Acyl-sn-glycero-3-phosphoglycerol (n-C12:0) + H2O -> Dodecanoate (n-C12:0) + Glycerophosphoglycerol + H+  (periplasm)
   Genes: WP_012970408.1

79. Glycerophosphodiester phosphodiesterase (Glycerophosphoglycerol), EC 3.1.4.46
   Glycerophosphoglycerol + H2O -> Glycerol + Glycerol 3-phosphate + H+  (periplasm)

80. Phosphatidylglycerol phosphate phosphatase (periplasm, n-C14:0)
   H2O + Phosphatidylglycerophosphate (ditetradecanoyl, n-C14:0) -> Phosphatidylglycerol (ditetradecanoyl, n-C14:0) + Phosphate  (periplasm)
   Genes: WP_012970968.1

81. Phospholipase A1 (phosphatidylglycerol, n-C14:0) (periplasm)
   H2O + Phosphatidylglycerol (ditetradecanoyl, n-C14:0) -> 2-Acyl-sn-glycero-3-phosphoglycerol (n-C14:0) + H+ + Tetradecanoate (n-C14:0)  (periplasm)

82. Phospholipase A2 (phosphatidylglycerol, n-C14:0) (periplasm)
   H2O + Phosphatidylglycerol (ditetradecanoyl, n-C14:0) -> 1-Acyl-sn-glycero-3-phosphoglycerol (n-C14:0) + H+ + Tetradecanoate (n-C14:0)  (periplasm)

83. Lysophospholipase L1 (2-acylglycerophosphoglycerol, n-C14:0) (periplasm)
   1-Acyl-sn-glycero-3-phosphoglycerol (n-C14:0) + H2O -> Glycerophosphoglycerol + H+ + Tetradecanoate (n-C14:0)  (periplasm)
   Genes: WP_012970408.1

84. Phosphatidylglycerol phosphate phosphatase (periplasm, n-C14:1)
   H2O + Phosphatidylglycerophosphate (ditetradec-7-enoyl, n-C14:1) -> Phosphatidylglycerol (ditetradec-7-enoyl, n-C14:1) + Phosphate  (periplasm)
   Genes: WP_012970968.1

85. Phospholipase A1 (phosphatidylglycerol, n-C14:1) (periplasm)
   H2O + Phosphatidylglycerol (ditetradec-7-enoyl, n-C14:1) -> 2-Acyl-sn-glycero-3-phosphoglycerol (n-C14:1) + H+ + Tetradecenoate (n-C14:1)  (periplasm)

86. Phospholipase A2 (phosphatidylglycerol, n-C14:1) (periplasm)
   H2O + Phosphatidylglycerol (ditetradec-7-enoyl, n-C14:1) -> 1-Acyl-sn-glycero-3-phosphoglycerol (n-C14:1) + H+ + Tetradecenoate (n-C14:1)  (periplasm)

87. Lysophospholipase L1 (2-acylglycerophosphoglycerol, n-C14:1) (periplasm)
   1-Acyl-sn-glycero-3-phosphoglycerol (n-C14:1) + H2O -> Glycerophosphoglycerol + H+ + Tetradecenoate (n-C14:1)  (periplasm)
   Genes: WP_012970408.1

88. Phosphatidylglycerol phosphate phosphatase (periplasm, n-C16:0), EC 3.1.3.27
   H2O + Phosphatidylglycerophosphate (dihexadecanoyl, n-C16:0) -> Phosphatidylglycerol (dihexadecanoyl, n-C16:0) + Phosphate  (periplasm)
   Genes: WP_012970968.1

89. Phospholipase A2 (phosphatidylglycerol, n-C16:0) (periplasm)
   H2O + Phosphatidylglycerol (dihexadecanoyl, n-C16:0) -> 1-Acyl-sn-glycero-3-phosphoglycerol (n-C16:0) + H+ + Hexadecanoate (n-C16:0)  (periplasm)

90. Lysophospholipase L1 (2-acylglycerophosphoglycerol, n-C16:0) (periplasm)
   1-Acyl-sn-glycero-3-phosphoglycerol (n-C16:0) + H2O -> Glycerophosphoglycerol + H+ + Hexadecanoate (n-C16:0)  (periplasm)
   Genes: WP_012970408.1

91. Phosphatidylglycerol phosphate phosphatase (periplasm, n-C16:1), EC 3.1.3.27
   H2O + Phosphatidylglycerophosphate (dihexadec-9-enoyl, n-C16:1) -> Phosphatidylglycerol (dihexadec-9-enoyl, n-C16:1) + Phosphate  (periplasm)
   Genes: WP_012970968.1

92. Phospholipase A1 (phosphatidylglycerol, n-C16:1) (periplasm)
   H2O + Phosphatidylglycerol (dihexadec-9-enoyl, n-C16:1) -> 2-Acyl-sn-glycero-3-phosphoglycerol (n-C16:1) + H+ + Hexadecenoate (n-C16:1)  (periplasm)

93. Phospholipase A2 (phosphatidylglycerol, n-C16:1) (periplasm)
   H2O + Phosphatidylglycerol (dihexadec-9-enoyl, n-C16:1) -> 1-Acyl-sn-glycero-3-phosphoglycerol (n-C16:1) + H+ + Hexadecenoate (n-C16:1)  (periplasm)

94. Lysophospholipase L1 (2-acylglycerophosphoglycerol, n-C16:1) (periplasm)
   1-Acyl-sn-glycero-3-phosphoglycerol (n-C16:1) + H2O -> Glycerophosphoglycerol + H+ + Hexadecenoate (n-C16:1)  (periplasm)
   Genes: WP_012970408.1

95. Phosphatidylglycerol phosphate phosphatase (periplasm, n-C18:0), EC 3.1.3.27
   H2O + Phosphatidylglycerophosphate (dioctadecanoyl, n-C18:0) -> Phosphatidylglycerol (dioctadecanoyl, n-C18:0) + Phosphate  (periplasm)
   Genes: WP_012970968.1

96. Phospholipase A2 (phosphatidylglycerol, n-C18:0) (periplasm)
   H2O + Phosphatidylglycerol (dioctadecanoyl, n-C18:0) -> 1-Acyl-sn-glycero-3-phosphoglycerol (n-C18:0) + H+ + Octadecanoate (n-C18:0)  (periplasm)

97. Lysophospholipase L1 (2-acylglycerophosphoglycerol, n-C18:0) (periplasm)
   1-Acyl-sn-glycero-3-phosphoglycerol (n-C18:0) + H2O -> Glycerophosphoglycerol + H+ + Octadecanoate (n-C18:0)  (periplasm)
   Genes: WP_012970408.1

98. Phosphatidylglycerol phosphate phosphatase (periplasm, n-C18:1), EC 3.1.3.27
   H2O + Phosphatidylglycerophosphate (dioctadec-11-enoyl, n-C18:1) -> Phosphatidylglycerol (dioctadec-11-enoyl, n-C18:1) + Phosphate  (periplasm)
   Genes: WP_012970968.1

99. Phospholipase A2 (phosphatidylglycerol, n-C18:1) (periplasm)
   H2O + Phosphatidylglycerol (dioctadec-11-enoyl, n-C18:1) -> 1-Acyl-sn-glycero-3-phosphoglycerol (n-C18:1) + H+ + Octadecenoate (n-C18:1)  (periplasm)

100. Lysophospholipase L1 (2-acylglycerophosphoglycerol, n-C18:1) (periplasm)
   1-Acyl-sn-glycero-3-phosphoglycerol (n-C18:1) + H2O -> Glycerophosphoglycerol + H+ + Octadecenoate (n-C18:1)  (periplasm)
   Genes: WP_012970408.1

101. Phospholipase A1 (phosphatidylethanolamine, n-C14:0) (periplasm)
   H2O + Phosphatidylethanolamine (ditetradecanoyl, n-C14:0) -> 2-Acyl-sn-glycero-3-phosphoethanolamine (n-C14:0) + H+ + Tetradecanoate (n-C14:0)  (periplasm)

102. Phospholipase A1 (phosphatidylethanolamine, n-C14:1) (periplasm)
   H2O + Phosphatidylethanolamine (ditetradec-7-enoyl, n-C14:1) -> 2-Acyl-sn-glycero-3-phosphoethanolamine (n-C14:1) + H+ + Tetradecenoate (n-C14:1)  (periplasm)

103. Phospholipase A1 (phosphatidylethanolamine, n-C16:1) (periplasm)
   H2O + Phosphatidylethanolamine (dihexadec-9enoyl, n-C16:1) -> 2-Acyl-sn-glycero-3-phosphoethanolamine (n-C16:1) + H+ + Hexadecenoate (n-C16:1)  (periplasm)

104. Phospholipase A1 (phosphatidylethanolamine, n-C18:1) (periplasm)
   H2O + Phosphatidylethanolamine (dioctadec-11-enoyl, n-C18:1) -> 2-Acyl-sn-glycero-3-phosphoethanolamine (n-C18:1) + H+ + Octadecenoate (n-C18:1)  (periplasm)

105. Phospholipase A2 (phosphatidate, n-C12:0) (periplasm), EC 3.1.1.4
   H2O + 1,2-didodecanoyl-sn-glycerol 3-phosphate -> 1-dodecanoyl-sn-glycerol 3-phosphate + Dodecanoate (n-C12:0) + H+  (periplasm)

106. Lysophospholipase L1 (2-acylglycerophosphotidate, n-C12:0) (periplasm), EC 3.1.1.5
   1-dodecanoyl-sn-glycerol 3-phosphate + H2O -> Dodecanoate (n-C12:0) + Glycerol 3-phosphate + H+  (periplasm)
   Genes: WP_012970408.1

107. Phospholipase A2 (phosphatidate, n-C14:0) (periplasm), EC 3.1.1.4
   H2O + 1,2-ditetradecanoyl-sn-glycerol 3-phosphate -> 1-tetradecanoyl-sn-glycerol 3-phosphate + H+ + Tetradecanoate (n-C14:0)  (periplasm)

108. Lysophospholipase L1 (2-acylglycerophosphotidate, n-C14:0) (periplasm), EC 3.1.1.5
   1-tetradecanoyl-sn-glycerol 3-phosphate + H2O -> Glycerol 3-phosphate + H+ + Tetradecanoate (n-C14:0)  (periplasm)
   Genes: WP_012970408.1

109. Phospholipase A2 (phosphatidate, n-C14:1) (periplasm), EC 3.1.1.4
   H2O + 1,2-ditetradec-7-enoyl-sn-glycerol 3-phosphate -> 1-tetradec-7-enoyl-sn-glycerol 3-phosphate + H+ + Tetradecenoate (n-C14:1)  (periplasm)

110. Lysophospholipase L1 (2-acylglycerophosphotidate, n-C14:1) (periplasm), EC 3.1.1.5
   1-tetradec-7-enoyl-sn-glycerol 3-phosphate + H2O -> Glycerol 3-phosphate + H+ + Tetradecenoate (n-C14:1)  (periplasm)
   Genes: WP_012970408.1

111. Phospholipase A2 (phosphatidate, n-C16:0) (periplasm), EC 3.1.1.4
   H2O + 1,2-dihexadecanoyl-sn-glycerol 3-phosphate -> 1-hexadecanoyl-sn-glycerol 3-phosphate + H+ + Hexadecanoate (n-C16:0)  (periplasm)

112. Lysophospholipase L1 (2-acylglycerophosphotidate, n-C16:0) (periplasm), EC 3.1.1.5
   1-hexadecanoyl-sn-glycerol 3-phosphate + H2O -> Glycerol 3-phosphate + H+ + Hexadecanoate (n-C16:0)  (periplasm)
   Genes: WP_012970408.1

113. Phospholipase A2 (phosphatidate, n-C16:1) (periplasm)
   H2O + 1,2-dihexadec-9-enoyl-sn-glycerol 3-phosphate -> 1-hexadec-9-enoyl-sn-glycerol 3-phosphate + H+ + Hexadecenoate (n-C16:1)  (periplasm)

114. Lysophospholipase L1 (2-acylglycerophosphotidate, n-C16:1) (periplasm)
   1-hexadec-9-enoyl-sn-glycerol 3-phosphate + H2O -> Glycerol 3-phosphate + H+ + Hexadecenoate (n-C16:1)  (periplasm)
   Genes: WP_012970408.1

115. Phospholipase A2 (phosphatidate, n-C18:0) (periplasm), EC 3.1.1.4
   H2O + 1,2-dioctadecanoyl-sn-glycerol 3-phosphate -> 1-octadecanoyl-sn-glycerol 3-phosphate + H+ + Octadecanoate (n-C18:0)  (periplasm)

116. Lysophospholipase L1 (2-acylglycerophosphotidate, n-C18:0) (periplasm), EC 3.1.1.5
   1-octadecanoyl-sn-glycerol 3-phosphate + H2O -> Glycerol 3-phosphate + H+ + Octadecanoate (n-C18:0)  (periplasm)
   Genes: WP_012970408.1

117. Phospholipase A2 (phosphatidate, n-C18:1) (periplasm)
   H2O + 1,2-dioctadec-11-enoyl-sn-glycerol 3-phosphate -> 1-octadec-11-enoyl-sn-glycerol 3-phosphate + H+ + Octadecenoate (n-C18:1)  (periplasm)

118. Lysophospholipase L1 (2-acylglycerophosphotidate, n-C18:1) (periplasm)
   1-octadec-11-enoyl-sn-glycerol 3-phosphate + H2O -> Glycerol 3-phosphate + H+ + Octadecenoate (n-C18:1)  (periplasm)
   Genes: WP_012970408.1

119. Phospholipase A2 (phosphatidylethanolamine, n-C12:0) (periplasm)
   H2O + Phosphatidylethanolamine (didodecanoyl, n-C12:0) -> 1-Acyl-sn-glycero-3-phosphoethanolamine (n-C12:0) + Dodecanoate (n-C12:0) + H+  (periplasm)

120. Lysophospholipase L1 (2-acylglycerophosphoethanolamine, n-C12:0) (periplasm)
   1-Acyl-sn-glycero-3-phosphoethanolamine (n-C12:0) + H2O -> Dodecanoate (n-C12:0) + Sn-Glycero-3-phosphoethanolamine + H+  (periplasm)
   Genes: WP_012970408.1

121. Phospholipase A2 (phosphatidylethanolamine, n-C16:0) (periplasm)
   H2O + Phosphatidylethanolamine (dihexadecanoyl, n-C16:0) -> 1-Acyl-sn-glycero-3-phosphoethanolamine (n-C16:0) + H+ + Hexadecanoate (n-C16:0)  (periplasm)

122. Lysophospholipase L1 (2-acylglycerophosphoethanolamine, n-C16:0) (periplasm)
   1-Acyl-sn-glycero-3-phosphoethanolamine (n-C16:0) + H2O -> Sn-Glycero-3-phosphoethanolamine + H+ + Hexadecanoate (n-C16:0)  (periplasm)
   Genes: WP_012970408.1

123. Phospholipase A2 (phosphatidylethanolamine, n-C16:1) (periplasm)
   H2O + Phosphatidylethanolamine (dihexadec-9enoyl, n-C16:1) -> 1-Acyl-sn-glycero-3-phosphoethanolamine (n-C16:1) + H+ + Hexadecenoate (n-C16:1)  (periplasm)

124. Lysophospholipase L1 (2-acylglycerophosphoethanolamine, n-C16:1) (periplasm)
   1-Acyl-sn-glycero-3-phosphoethanolamine (n-C16:1) + H2O -> Sn-Glycero-3-phosphoethanolamine + H+ + Hexadecenoate (n-C16:1)  (periplasm)
   Genes: WP_012970408.1

125. Phospholipase A2 (phosphatidylethanolamine, n-C18:0) (periplasm)
   H2O + Phosphatidylethanolamine (dioctadecanoyl, n-C18:0) -> 1-Acyl-sn-glycero-3-phosphoethanolamine (n-C18:0) + H+ + Octadecanoate (n-C18:0)  (periplasm)

126. Lysophospholipase L1 (2-acylglycerophosphoethanolamine, n-C18:0) (periplasm)
   1-Acyl-sn-glycero-3-phosphoethanolamine (n-C18:0) + H2O -> Sn-Glycero-3-phosphoethanolamine + H+ + Octadecanoate (n-C18:0)  (periplasm)
   Genes: WP_012970408.1

127. Phospholipase A2 (phosphatidylethanolamine, n-C18:1) (periplasm)
   H2O + Phosphatidylethanolamine (dioctadec-11-enoyl, n-C18:1) -> 1-Acyl-sn-glycero-3-phosphoethanolamine (n-C18:1) + H+ + Octadecenoate (n-C18:1)  (periplasm)

128. Lysophospholipase L1 (2-acylglycerophosphoethanolamine, n-C18:1) (periplasm)
   1-Acyl-sn-glycero-3-phosphoethanolamine (n-C18:1) + H2O -> Sn-Glycero-3-phosphoethanolamine + H+ + Octadecenoate (n-C18:1)  (periplasm)
   Genes: WP_012970408.1

Subsystem: Glycerophospholipid metabolism